Coenzyme metabolism > chlorophyll metabolism > chlorophyll biosynthesis > protochlorophyllide oxidoreductase (POR) activities
Cenchrus purpureus, MapMan bin assignment (PLAZA 5.0)

Identifier: 7.13.1.4
Parent bin: Coenzyme metabolism > chlorophyll metabolism > chlorophyll biosynthesis
Child terms with annotated genes: Coenzyme metabolism > chlorophyll metabolism > chlorophyll biosynthesis > protochlorophyllide oxidoreductase (POR) activities > light-dependent POR (5); Coenzyme metabolism > chlorophyll metabolism > chlorophyll biosynthesis > protochlorophyllide oxidoreductase (POR) activities > light-dependent POR chaperone (CPP1) (7)

Coenzyme metabolism > chlorophyll metabolism > chlorophyll biosynthesis > protochlorophyllide oxidoreductase (POR) activities > light-dependent POR (5):
GWHGAORA018461 GWHGAORA018470 GWHGAORA020730 GWHGAORA052148 GWHGAORA063632

Coenzyme metabolism > chlorophyll metabolism > chlorophyll biosynthesis > protochlorophyllide oxidoreductase (POR) activities > light-dependent POR chaperone (CPP1) (7):
- GWHGAORA015595
- GWHGAORA064626
- GWHGAORA058572
- GWHGAORA036355
- GWHGAORA002249
- GWHGAORA025439
- GWHGAORA008238
